One subsystem of AGORA2 Acinetobacter lwoffii SH145, a genome-scale metabolic model of Acinetobacter lwoffii SH145, version 2.01: 4 reactions and 11 genes.

1. 2-dehydro-3-deoxy-6-phosphogalactonate aldolase, EC 4.1.2.21
   2-Dehydro-3-deoxy-D-galactonate 6-phosphate ⇌ Glyceraldehyde 3-phosphate + Pyruvate  (cytosol)
   Genes: WP_004278766.1 or HMPREF0017_RS02240

2. UTP-Glucose-1-Phosphate Uridylyltransferase, EC 2.7.7.9
   D-Glucose 1-phosphate + H+ + UTP ⇌ Diphosphate + UDPglucose  (cytosol)
   Genes: WP_004280901.1 or HMPREF0017_RS10220

3. UDPglucose 4-Epimerase, EC 5.1.3.2
   UDPglucose ⇌ UDP-D-galactose(2-)  (cytosol)
   Genes: WP_004280905.1 or HMPREF0017_RS04155 or HMPREF0017_RS10200 or PYW33_RS07870 or HMPREF0017_RS07865 or HMPREF0017_RS10235

4. 1,4-Lactone hydroxyacylhydrolase
   1,4-Lactone + H2O ⇌ 4-Hydroxyacid + H+  (cytosol)
   Genes: WP_004280604.1

Genes: WP_004278766.1, HMPREF0017_RS02240, WP_004280901.1, HMPREF0017_RS10220, WP_004280604.1, WP_004280905.1, HMPREF0017_RS04155, HMPREF0017_RS10200, PYW33_RS07870, HMPREF0017_RS07865, HMPREF0017_RS10235

Subsystem: Galactose metabolism